L-glutamate biosynthesis via GLT pathway in Rhynchosporium graminicola

Class: Amino-acid biosynthesis. Proteins placed by automatic annotation (unreviewed entries).

Sub-pathway: L-glutamate from 2-oxoglutarate and L-glutamine (NAD(+) route)
Step 1 of 1: glutamate synthase (NADH) (EC 1.4.1.14). Genes: RCO7_01641 (A0A1E1KP82)
  2 L-glutamate + NAD(+) = L-glutamine + 2-oxoglutarate + NADH + H(+) [RHEA:13753]
